UMP biosynthesis via de novo pathway in Aspergillus arachidicola

Class: Pyrimidine metabolism. Proteins placed by automatic annotation (unreviewed entries).

Sub-pathway: (S)-dihydroorotate from bicarbonate
Step 2 of 3: aspartate carbamoyltransferase (EC 2.1.3.2); carbamoyl-phosphate synthase (glutamine-hydrolyzing) (EC 6.3.5.5); carbamoyl-phosphate synthase (ammonia) (EC 6.3.4.16); glutaminase (EC 3.5.1.2). Genes: AARAC_010400 (A0A2G7G2D0)
  carbamoyl phosphate + L-aspartate = N-carbamoyl-L-aspartate + phosphate + H(+) [RHEA:20013]
  hydrogencarbonate + L-glutamine + 2 ATP + H2O = carbamoyl phosphate + L-glutamate + 2 ADP + phosphate + 2 H(+) [RHEA:18633]
  hydrogencarbonate + NH4(+) + 2 ATP = carbamoyl phosphate + 2 ADP + phosphate + 2 H(+) [RHEA:18029]
  L-glutamine + H2O = L-glutamate + NH4(+) [RHEA:15889]

Sub-pathway: orotate from (S)-dihydroorotate (quinone route)
Step 1 of 1: dihydroorotate dehydrogenase (quinone) (EC 1.3.5.2). Genes: AARAC_005110 (A0A2G7ELC6)
  (S)-dihydroorotate + a quinone = orotate + a quinol [RHEA:30187]

Sub-pathway: UMP from orotate
Step 1 of 2: orotate phosphoribosyltransferase (EC 2.4.2.10). Genes: AARAC_004508 (A0A2G7G560)
  orotidine 5'-phosphate + diphosphate = orotate + 5-phospho-alpha-D-ribose 1-diphosphate [RHEA:10380]
Step 2 of 2: orotidine-5'-phosphate decarboxylase (EC 4.1.1.23). Genes: AARAC_003464 (A0A2G7FJN5)
  orotidine 5'-phosphate + H(+) = UMP + CO2 [RHEA:11596]

Not placed at a step:
Other members. Genes: AARAC_010723 (A0A2G7FVY9)
